One subsystem of phaeogem Undaria pinnatifida, a genome-scale metabolic model of Undaria pinnatifida: 3 reactions and 26 genes.

reaction | equation | compartment | EC | gene rule | PMID
(S)-2-acetolactate pyruvate-lyase (carboxylating) | H+ + 2 pyruvate → (S)-2-acetolactate + CO2 | cytosol | - | (predicted_E_fasciculatus_M_contig739_17074_1_vs_UNPIN3877) or (predicted_Ecto_sp1_M_contig5239_12757_1_vs_UNPIN3877) or (predicted_Ecto_sp1_M_contig3772_9924_1_vs_UNPIN3877) or (predicted_H_elongata_contig20719_5940_1_vs_UNPIN3877) or (predicted_E_crouaniorum_2c_M_contig239_7143_1_vs_UNPIN3877) or (predicted_H_paniculata_contig57601_13336_1_vs_UNPIN3877) or (predicted_Ecto_sp3_F_contig67_14774_1_vs_UNPIN3877) or (predicted_Ecto_sp5_F_contig11843_1344_1_vs_UNPIN3877) or (predicted_L_elsbetiae_contig361_10574_1_vs_UNPIN3877) or (predicted_S_latissima_F_contig2461_7719_1_vs_UNPIN3877) or (predicted_D_herbacea_M_contig1445_2624_1_vs_UNPIN3877) or (predicted_E_fasciculatus_M_contig203_6781_1_vs_UNPIN3877) or (predicted_H_elongata_contig31_9179_1_vs_UNPIN3877) or (predicted_D_herbacea_M_contig982_16200_1_vs_UNPIN3877) or (predicted_Ecto_sp2_M_contig11437_1109_1_vs_UNPIN3877) or (predicted_Ecto_sp2_M_contig1187_1413_1_vs_UNPIN3877) or (predicted_Ecto_sp1_M_contig12022_1358_1_vs_UNPIN3877) or (predicted_H_elongata_contig146745_3174_1_vs_UNPIN3877) or (predicted_C_linearis_contig159_3528_1_vs_UNPIN3877) or (predicted_Ecto_sp2_M_contig5676_12345_1_vs_UNPIN3877) or (predicted_Ecto_sp5_F_contig19509_4823_1_vs_UNPIN3877) or (predicted_H_paniculata_contig50766_12359_1_vs_UNPIN3877) | -
(R)-2,3-Dihydroxy-3-methylbutanoate:NADP+ oxidoreductase (isomerizing) | (S)-2-acetolactate + NADPH + H+ → (2R)-2,3-dihydroxy-3-methylbutanoate + NADP+ | cytosol | - | (UNPIN0121CG0080) or (UNPIN0038CG0490) | -
(R)-2,3-Dihydroxy-3-methylbutanoate hydro-lyase | (2R)-2,3-dihydroxy-3-methylbutanoate → 3-methyl-2-oxobutanoate + H2O | cytosol | - | UNPIN0461CG0050 and UNPIN2777CG0010 | -

Subsystem: pyruvate fermentation to isobutanol (engineered)